Organism: Butyrivibrio proteoclasticus. Proteins placed by automatic annotation (unreviewed entries).

Sub-pathway: (R,R)-butane-2,3-diol from pyruvate
Step 2 of 3: acetolactate decarboxylase (EC 4.1.1.5). Genes: SAMN04487928_13022 (A0A1I5XBM6)
  (2S)-2-acetolactate + H(+) = (R)-acetoin + CO2 [RHEA:21580]

Pathway: (R,R)-butane-2,3-diol biosynthesis (polyol metabolism) in Butyrivibrio proteoclasticus.
